Pathway: Polyketide sugar unit biosynthesis - Truepera radiovictrix
KEGG pathway tra00523
Organism: Truepera radiovictrix (Prokaryotes > Bacteria > Deinococcota > Truepera)
Derived from the reference map by orthology, which does not show that the pathway is active here.
Class: Metabolism > Metabolism of terpenoids and polyketides

dTDP-L-Rha biosynthesis, Glc-1P => dTDP-L-Rha (module M00793, complete in this genome):
Step 1: D-Glucose 1-phosphate => dTDP-glucose. dTTP + D-Glucose 1-phosphate <=> Diphosphate + dTDP-glucose (R02328, EC 2.7.7.24). Catalysed by glucose-1-phosphate thymidylyltransferase: Trad_2865.
Step 2: dTDP-glucose => dTDP-4-oxo-6-deoxy-D-glucose. dTDP-glucose <=> dTDP-4-oxo-6-deoxy-D-glucose + H2O (R06513, EC 4.2.1.46). Catalysed by dTDP-glucose 4,6-dehydratase: Trad_2869.
Step 3: dTDP-4-oxo-6-deoxy-D-glucose <=> dTDP-4-dehydro-beta-L-rhamnose (R06514, EC 5.1.3.13). Catalysed by dTDP-4-dehydrorhamnose 3,5-epimerase: Trad_2868.
Step 4: dTDP-4-dehydro-beta-L-rhamnose => dTDP-L-rhamnose. dTDP-L-rhamnose + NADP+ <=> dTDP-4-dehydro-beta-L-rhamnose + NADPH + H+ (R02777, EC 1.1.1.133). Catalysed by dTDP-4-dehydrorhamnose reductase: Trad_2867.

Modules complete in this genome:
  dTDP-L-Rha biosynthesis, Glc-1P => dTDP-L-Rha (M00793)
